BnaC01g06900D targets
Brassica napus, PlantRegMap

Method: promoter motif matches that lie in conserved elements or pass the FunTFBS conservation filter

Targets with a functional binding site (FunTFBS) (264):
BnaA01g00150D BnaA01g01140D BnaA01g04350D BnaA01g10350D BnaA01g12670D BnaA01g14730D BnaA01g20190D BnaA01g23190D BnaA02g01220D BnaA02g03720D BnaA02g04400D BnaA02g04660D BnaA02g06600D BnaA02g09110D BnaA02g10260D BnaA02g11760D BnaA02g18570D BNAA02G23910D BnaA02g31740D BnaA02g32150D BnaA02g33390D BnaA02g34070D BnaA02g36180D BnaA02g36970D BnaA03g12200D
BnaA03g16400D BnaA03g17420D BnaA03g25630D BnaA03g30670D BnaA03g30730D BnaA03g50200D BnaA03g52140D BnaA03g54860D BnaA03g55320D BnaA04g00830D BnaA04g01910D BnaA04g05510D BnaA04g05640D BnaA04g15790D BnaA04g19600D BnaA04g20100D BnaA04g23700D BNAA04G26140D BnaA05g02800D BnaA05g03940D BnaA05g04800D BnaA05g09210D BnaA05g18340D BnaA05g18600D BnaA05g19600D
BnaA05g26240D BnaA05g27720D BnaA05g29000D BnaA05g31030D BnaA05g31040D BnaA05g31810D BnaA05g33670D BnaA05g34680D BnaA06g04010D BnaA06g07150D BnaA06g07160D BnaA06g17230D BnaA06g21010D BnaA06g23270D BnaA06g25380D BnaA06g26350D BnaA06g26580D BnaA06g28010D BnaA06g33640D BnaA06g35160D BnaA06g35960D BnaA06g36890D BnaA07g01830D BnaA07g02960D BnaA07g07460D
BnaA07g17490D BnaA07g19260D BnaA07g19270D BnaA07g19330D BnaA07g26870D BnaA07g28030D BnaA07g28630D BnaA07g29170D BnaA07g30050D BnaA07g30700D BnaA07g32640D BnaA07g33210D BnaA07g33460D BnaA07g33590D BnaA07g35330D BnaA07g36920D BnaA07g37280D BnaA08g04100D BnaA08g06410D BnaA08g12380D BnaA08g14580D BnaA08g18030D BnaA08g18370D BnaA08g18380D BnaA08g27250D
BnaA08g28890D BnaA08g30720D BnaA09g02020D BnaA09g07380D BnaA09g09680D BnaA09g09690D BnaA09g09700D BnaA09g10480D BnaA09g21910D BNAA09G26810D BnaA09g26820D BNAA09G26990D BnaA09g31950D BnaA09g37750D BnaA09g43160D BnaA09g51000D BnaA09g52060D BnaA09g55010D BnaA09g55160D BnaA10g01480D BnaA10g04320D BnaA10g04330D BnaA10g06220D BnaA10g12730D BnaA10g26620D
BnaA10g28130D BnaAnng02130D BnaAnng02700D BnaAnng04990D BnaAnng11640D BnaAnng21350D BnaAnng22230D BnaAnng23500D BnaAnng25300D BnaAnng29460D BnaC01g03420D BnaC01g05810D BnaC01g08360D BnaC01g16240D BnaC01g27220D BnaC01g33940D BnaC01g39680D BnaC02g07500D BnaC02g08920D BnaC02g15270D BnaC02g16150D BnaC02g20610D BnaC02g22330D BnaC02g25780D BnaC02g35040D
BnaC02g37660D BnaC02g39390D BnaC02g40380D BnaC02g41620D BnaC02g43940D BnaC02g44510D BnaC03g00060D BnaC03g02540D BnaC03g09920D BnaC03g12190D BnaC03g19750D BnaC03g30070D BnaC03g35950D BnaC03g36030D BnaC03g36040D BnaC03g42260D BnaC03g48030D BnaC03g51420D BnaC03g55770D BnaC03g64010D BnaC03g72590D BnaC03g73730D BnaC03g74280D BnaC04g10880D BnaC04g27000D
BnaC04g38770D BnaC04g43980D BnaC04g46610D BnaC04g48830D BNAC04G53490D BnaC04g56750D BnaC05g01510D BnaC05g04370D BnaC05g04540D BnaC05g04550D BnaC05g09360D BnaC05g13850D BnaC05g17910D BNAC05G20180D BnaC05g25380D BnaC05g30720D BnaC05g44110D BnaC05g46400D BnaC06g01270D BnaC06g08360D BnaC06g08370D BnaC06g16090D BnaC06g21850D BnaC06g24180D BnaC06g37550D
BnaC06g37770D BnaC06g38010D BnaC06g40240D BnaC06g40550D BnaC07g04600D BnaC07g06640D BnaC07g09170D BnaC07g10810D BnaC07g14500D BnaC07g16470D BnaC07g37250D BnaC07g37260D BnaC07g38460D BnaC07g39230D BnaC07g43880D BnaC07g44250D BnaC08g00040D BnaC08g00050D BnaC08g04090D BnaC08g05910D BnaC08g06930D BnaC08g08610D BnaC08g10800D BnaC08g11250D BnaC08g13250D
BnaC08g20010D BnaC08g20330D BnaC08g23630D BnaC08g23910D BnaC08g25210D BnaC08g29330D BnaC08g32040D BnaC08g32050D BnaC08g34160D BnaC08g36750D BnaC08g40740D BnaC08g46350D BnaC08g48980D BnaC09g07300D BnaC09g12140D BnaC09g14920D BnaC09g24150D BnaC09g26540D BnaC09g33910D BnaC09g36400D BnaC09g44150D BnaC09g45020D BnaC09g49630D BnaCnng00930D BnaCnng07030D
BnaCnng14810D BnaCnng18550D BnaCnng27710D BNACNNG32520D BnaCnng32930D BnaCnng37980D BnaCnng39650D BnaCnng41180D BnaCnng45300D BnaCnng51060D BnaCnng63180D BnaCnng66450D BNACNNG68830D BnaUnng02430D
